# 14 > 1 > 3 > 5

Organism: Solanum tuberosum
Source: MapMan bin assignment (Mercator4 v7, UniTato)

Genes assigned to this bin (3):
- Soltu.DM.03G017830
- Soltu.DM.05G021770
- Soltu.DM.05G023560

Identifier: 14.1.3.5
Parent bin: RNA biosynthesis > DNA-dependent RNA polymerase complexes > RNA polymerase III complex
